# Protein processing in endoplasmic reticulum - Camellia sinensis (tea plant)
KEGG pathway csin04141
Organism: Camellia sinensis (tea plant) (Eukaryotes > Plants > Eudicots > Tea family)
Derived from the reference map by orthology, which does not show that the pathway is active here.
Class: Genetic Information Processing > Folding, sorting and degradation

The endoplasmic reticulum (ER) is a subcellular organelle where proteins are folded with the help of lumenal chaperones. Newly synthesized peptides enter the ER via the sec61 pore and are glycosylated. Correctly folded proteins are packaged into transport vesicles that shuttle them to the Golgi complex. Misfolded proteins are retained within the ER lumen in complex with molecular chaperones. Proteins that are terminally misfolded bind to BiP and are directed toward degradation through the proteasome in a process called ER-associated degradation (ERAD). Accumulation of misfolded proteins in the ER causes ER stress and activates a signaling pathway called the unfolded protein response (UPR). In certain severe situations, however, the protective mechanisms activated by the UPR are not sufficient to restore normal ER function and cells die by apoptosis.

Interactions and regulation (reference wiring, genes placed by orthology):
Key: -> activation, -| inhibition, => induced expression, =| repressed expression, --- binding, -+- dissociation, ..> indirect effect, -/- lost interaction, ... state change.
114257558 [SEC13] group (114257558 [SEC13], 114257560 [SEC13], 114261952 [SEC13], 114268642 [SEC13], 114268644 [SEC13], 114296786 [SEC13], 114290008 [SEC31], 114317153 [SEC31]) --- 114277376 [SEC23] group (114277376 [SEC23], 114316206 [SEC23], 114321961 [SEC23], 114323197 [SEC23], 114280791 [SEC24], 114283008 [SEC24], 114319032 [SEC24], 114320136 [SEC24]); 114258634 [SAR1] group (114258634 [SAR1], 114277695 [SAR1], 114294629 [SAR1], 114305516 [SAR1], 114305517 [SAR1], 114306461 [SAR1], 114312272 [SAR1])
114292620 [PREB] group (114292620 [PREB], 114295455 [PREB], 114297054 [PREB], 114299580 [PREB], 114321228 [PREB]) -> 114258634 [SAR1] group
114285943 [ERO1L]/114298715 [ERO1L]/114316603 [ERO1L] -> PDIL1-4 group (PDIL1-4, 114272783 [PDIA1], 114274012 [PDIA1], 114284057 [PDIA1], 114285107 [PDIA1], 114307523 [PDIA1], 114315294 [PDIA1], 114321770 [PDIA1], 114283030 [PDIA6], 114305522 [PDIA6], 114306550 [PDIA6])
114257133 [BCAP31] group (114257133 [BCAP31], 114277703 [BCAP31], 114307338 [BCAP31], 114308572 [BCAP31], 114312746 [BCAP31]) --- the complex of 114259754 [SSR1] group (114259754 [SSR1], 114297566 [SSR1], 114262858 [SSR2], 114285734 [SSR2], 114303089 [SSR2], 114311423 [SSR2], 114315862 [SSR2]) + SCY1 group (SCY1, 114258656 [SEC61A], 114271854 [SEC61A], 114275014 [SEC61A], 114312472 [SEC61A], 114315976 [SEC61A], 114272209 [SEC61B], 114279564 [SEC61B], 114307586 [SEC61B], 114308734 [SEC61B], 114266974 [SEC61G], 114298965 [SEC61G], 114298966 [SEC61G], 114320891 [SEC61G])
PUX2 group (PUX2, 114262154 [UBXN1_4], 114273847 [UBXN1_4], 114280653 [UBXN1_4], 114290538 [UBXN1_4], 114314609 [UBXN1_4], 114266430 [NSFL1C], 114275393 [NSFL1C], 114320488 [NSFL1C]) --- 114265764 [VCP] group (114265764 [VCP], 114269221 [VCP], 114276372 [VCP], 114276795 [VCP], 114304050 [VCP])
114256657 [NPLOC4]/114269477 [NPLOC4] --- 114265764 [VCP] group; 114268489 [UFD1] group (114268489 [UFD1], 114271606 [UFD1], 114292336 [UFD1], 114305395 [UFD1], 114319808 [UFD1])

Genes:
114255766: DnaJ homolog subfamily A member 2 [K09503]
114255794: HSP20 family protein [K13993]
114255896: dolichyl-diphosphooligosaccharide---protein glycosyltransferase subunit 4 [K00730]
114255897: heat shock cognate 70 kDa protein 2-like [K03283]
114256229: ER degradation enhancer, mannosidase alpha-like 1 [K10084]
114256469: DnaJ homolog subfamily C member 3 [K09523]
114256657: NPL4-like protein 2 [K14015]
114256871: ubiquitin-conjugating enzyme E2 7 isoform X1 [K10575; EC 2.3.2.23]
114257133: B-cell receptor-associated protein 31 [K14009]
114257144: HSP20 family protein [K13993]
114257558: protein transport protein SEC13 homolog B-like [K14004]
114257560: protein transport protein SEC13 homolog B-like [K14004]
114257683: probable E3 ubiquitin ligase SUD1 [K10661; EC 2.3.2.27]
114258582: SEL1 protein [K14026]
114258630: DnaJ homolog subfamily A member 2 [K09503]
114258634: GTP-binding protein SAR1 [K07953; EC 3.6.5.-]
114258656: protein transport protein SEC61 subunit alpha [K10956]
114258852: S-phase kinase-associated protein 1 [K03094]
HSP21 (114259210): HSP20 family protein [K13993]
114259754: translocon-associated protein subunit alpha [K13249]
114259993: translation initiation factor 2 subunit 1 [K03237]
114260105: E3 ubiquitin-protein ligase RMA3-like [K10666; EC 2.3.2.27]
114260302: S-phase kinase-associated protein 1 [K03094]
114260460: breast cancer type 1 susceptibility protein homolog [K10666; EC 2.3.2.27]
114260579: dolichyl-diphosphooligosaccharide--protein glycosyltransferase subunit KCP2 [K28202]
114260760: ubiquitin-conjugating enzyme E2 28 [K06689; EC 2.3.2.23]
ATDAD1 (114260973): dolichyl-diphosphooligosaccharide---protein glycosyltransferase subunit DAD1/OST2 [K12668]
114261409: ubiquitin receptor RAD23c-like isoform X1 [K10839]
CRT1A (114261766): calreticulin [K08057]
114261859: serine/threonine-protein kinase/endoribonuclease IRE1a-like isoform X1 [K08852; EC 2.7.11.1, 3.1.26.-]
114261949: HSP20 family protein [K13993]
114261952: protein transport protein SEC13 homolog B-like [K14004]
114262083: stromal 70 kDa heat shock-related protein, chloroplastic-like [K03283]
114262154: UBX domain-containing protein 1/4 [K24348]
114262194: dolichyl-diphosphooligosaccharide---protein glycosyltransferase subunit 4 [K00730]
114262197: ubiquitin-conjugating enzyme E2 7-like [K10575; EC 2.3.2.23]
114262444: cullin 1 [K03347]
DER1 (114262516): Derlin-2/3 [K13989]
114262754: E3 ubiquitin-protein ligase RMA1H1-like [K10666; EC 2.3.2.27]
114262787: DnaJ homolog subfamily B member 11 [K09517]
114262858: translocon-associated protein subunit beta [K13250]
114262992: ubiquitin-conjugating enzyme E2 10-like [K06689; EC 2.3.2.23]
114263695: LOW QUALITY PROTEIN: luminal-binding protein 5-like [K09490; EC 5.6.1.10]
114264220: stromal 70 kDa heat shock-related protein, chloroplastic [K03283]
114264742: ubiquitin-conjugating enzyme E2-17 kDa-like [K06689; EC 2.3.2.23]
114264743: HSP20 family protein [K13993]
114264744: HSP20 family protein [K13993]
114264745: HSP20 family protein [K13993]
114265262: HSP20 family protein [K13993]
114265387: HSP20 family protein [K13993]
114265744: probable E3 ubiquitin ligase SUD1 isoform X1 [K10661; EC 2.3.2.27]
114265764: cell division cycle protein 48 homolog [K13525]
114266106: calnexin [K08054]
114266135: ubiquitin receptor RAD23b-like [K10839]
114266430: UBX domain-containing protein 1 [K14012]
114266510: S-phase kinase-associated protein 1 [K03094]
114266741: DnaJ homolog subfamily A member 2 [K09503]
114266974: protein transport protein SEC61 subunit gamma and related proteins [K07342]
114267932: phospholipase A-2-activating protein [K14018]
EBS1 (114268140): UDP-glucose:glycoprotein glucosyltransferase isoform X1 [K11718; EC 2.4.1.-]
114268489: LOW QUALITY PROTEIN: ubiquitin fusion degradation protein 1 homolog [K14016]
114268575: dolichyl-diphosphooligosaccharide---protein glycosyltransferase subunit 2 (ribophorin II) [K12667]
114268642: protein transport protein SEC13 homolog B-like [K14004]
114268644: protein transport protein SEC13 homolog B-like [K14004]
114269221: cell division cycle protein 48 homolog isoform X1 [K13525]
114269477: NPL4-like protein 1 [K14015]
114269580: HSP20 family protein [K13993]
114269599: heat shock cognate 70 kDa protein 2 [K03283]
114270174: ataxin-3 homolog [K11863; EC 3.4.22.-]
114270294: dolichyl-diphosphooligosaccharide---protein glycosyltransferase subunit DAD1/OST2 [K12668]
STT3B (114270421): dolichyl-diphosphooligosaccharide--protein glycosyltransferase subunit STT3B [K07151; EC 2.4.99.18]
114270467: heat shock cognate 70 kDa protein 2-like [K03283]
114270584: DnaJ homolog subfamily B member 12 [K09518]
114270616: DnaJ homolog subfamily B member 12 [K09518]
114271606: ubiquitin fusion degradation protein 1 homolog [K14016]
114271626: HSP20 family protein [K13993]
114271854: protein transport protein SEC61 subunit alpha [K10956]
114271872: ERAD-associated E3 ubiquitin-protein ligase HRD1B-like isoform X1 [K10601; EC 2.3.2.27]
114272127: dolichyl-diphosphooligosaccharide---protein glycosyltransferase subunit 4 [K00730]
114272209: protein transport protein SEC61 subunit beta [K09481]
114272225: ubiquitin-conjugating enzyme E2 10-like [K06689; EC 2.3.2.23]
114272235: HSP20 family protein [K13993]
114272350: ubiquitin-conjugating enzyme E2-17 kDa-like [K06689; EC 2.3.2.23]
114272783: protein disulfide-isomerase-like [K09580; EC 5.3.4.1]
114273491: HSP20 family protein [K13993]
114273583: DnaJ homolog subfamily B member 12 [K09518]
114273584: DnaJ homolog subfamily B member 12 [K09518]
114273847: UBX domain-containing protein 1/4 [K24348]
114274012: protein disulfide-isomerase-like [K09580; EC 5.3.4.1]
114274033: E3 ubiquitin-protein ligase RMA1H1-like [K10666; EC 2.3.2.27]
MNS1 (114274336): mannosyl-oligosaccharide 1,2-alpha-mannosidase MNS1 [K01230; EC 3.2.1.113]
114274399: HSP20 family protein [K13993]
114274400: HSP20 family protein [K13993]
114274402: HSP20 family protein [K13993]
114274539: calreticulin [K08057]
114274698: ubiquitin-conjugating enzyme E2 10-like [K06689; EC 2.3.2.23]
114274948: HSP20 family protein [K13993]
114275014: protein transport protein SEC61 subunit alpha [K10956]
114275393: UBX domain-containing protein 1 [K14012]
114276110: ubiquitin thioesterase OTU1-like [K13719; EC 3.1.2.-]
114276273: ubiquitin thioesterase OTU1-like isoform X1 [K13719; EC 3.1.2.-]
114276372: probable 26S proteasome regulatory subunit 10B [K13525]
114276395: cullin 1 [K03347]
114276795: cell division cycle protein 48 homolog [K13525]
114277376: protein transport protein SEC23 [K14006]
114277455: LOW QUALITY PROTEIN: dolichyl-diphosphooligosaccharide--protein glycosyltransferase subunit STT3A-like [K07151; EC 2.4.99.18]
114277576: heat shock cognate 70 kDa protein-like [K03283]
114277578: heat shock cognate 70 kDa protein 2-like [K03283]
114277611: ubiquitin domain-containing protein DSK2a-like isoform X1 [K04523]
114277695: GTP-binding protein SAR1 [K07953; EC 3.6.5.-]
114277703: B-cell receptor-associated protein 31 [K14009]
114277783: HSP20 family protein [K13993]
114277872: S-phase kinase-associated protein 1 [K03094]
114279206: DnaJ homolog subfamily A member 2 [K09503]
114279216: dolichyl-diphosphooligosaccharide---protein glycosyltransferase subunit DDOST/WBP1 [K12670]
114279391: ubiquitin-conjugating enzyme E2-17 kDa-like [K06689; EC 2.3.2.23]
114279564: protein transport protein SEC61 subunit beta [K09481]
114279956: S-phase kinase-associated protein 1 [K03094]
114280026: HSP20 family protein [K13993]
114280257: cullin 1 [K03347]
114280446: E3 ubiquitin-protein ligase RNF185-like [K10666; EC 2.3.2.27]
114280527: ubiquitin-conjugating enzyme E2-17 kDa isoform X1 [K06689; EC 2.3.2.23]
114280566: DnaJ homolog subfamily A member 2 [K09503]
114280653: UBX domain-containing protein 1/4 [K24348]
114280791: protein transport protein SEC24 [K14007]
DGL1 (114281223): dolichyl-diphosphooligosaccharide---protein glycosyltransferase subunit DDOST/WBP1 [K12670]
114281370: heat shock protein 83-like [K04079]
114283008: protein transport protein SEC24 [K14007]
114283030: protein disulfide-isomerase like 2-1-like [K09584; EC 5.3.4.1]
114283063: serine/threonine-protein kinase/endoribonuclease IRE1b-like isoform X1 [K08852; EC 2.7.11.1, 3.1.26.-]
114283214: Derlin-2/3 [K13989]
114283267: heat shock 70 kDa protein [K03283]
114283773: HSP20 family protein [K13993]
114283812: oligosaccharyltransferase complex subunit OSTC [K26501]
114284038: translocation protein SEC63 [K09540]
114284057: protein disulfide-isomerase [K09580; EC 5.3.4.1]
114284138: HSP20 family protein [K13993]
114284310: hypoxia up-regulated 1 [K09486]
114284787: S-phase kinase-associated protein 1 [K03094]
114285028: HSP20 family protein [K13993]
114285091: transmembrane protein 258 [K26502]
114285107: protein disulfide isomerase-like 1-4 [K09580; EC 5.3.4.1]
114285321: Derlin-2/3 [K13989]
114285734: translocon-associated protein subunit beta [K13250]
ATERDJ3B (114285923): DnaJ homolog subfamily B member 11 [K09517]
114285943: ERO1-like protein alpha [K10950; EC 1.8.4.-]
114285947: protein kinase C substrate 80K-H [K08288]
114286263: S-phase kinase-associated protein 1 [K03094]
114286324: cullin 1 [K03347]
114286361: E3 ubiquitin-protein ligase RMA3-like [K10666; EC 2.3.2.27]
114286642: HSP20 family protein [K13993]
114287224: HSP20 family protein [K13993]
114287676: DnaJ homolog subfamily A member 2 [K09503]
114287904: ER degradation enhancer, mannosidase alpha-like 2 [K10085]
UBC10 (114288137): ubiquitin-conjugating enzyme E2 10 [K06689; EC 2.3.2.23]
114288438: dolichyl-diphosphooligosaccharide--protein glycosyltransferase subunit KCP2 [K28202]
S1P (114288823): subtilisin-like protease SBT6.1 isoform X1 [K08653; EC 3.4.21.112]
114288959: ubiquitin-conjugating enzyme E2 34-like [K04554; EC 2.3.2.23]
114289415: E3 ubiquitin-protein ligase RMA1H1-like [K10666; EC 2.3.2.27]
114289567: E3 ubiquitin-protein ligase CHIP isoform X1 [K09561; EC 2.3.2.27]
114289812: dolichyl-diphosphooligosaccharide---protein glycosyltransferase subunit DDOST/WBP1 [K12670]
114290008: protein transport protein SEC31 [K14005]
114290491: HSP20 family protein [K13993]
114290538: UBX domain-containing protein 1/4 [K24348]
114290719: ER degradation enhancer, mannosidase alpha-like 1 [K10084]
114290844: HSP20 family protein [K13993]
114291011: E3 ubiquitin-protein ligase CHIP-like [K09561; EC 2.3.2.27]
114292336: ubiquitin fusion degradation protein 1 homolog [K14016]
114292461: translation initiation factor 2 subunit 1 [K03237]
114292581: DnaJ homolog subfamily B member 12 [K09518]
114292620: prolactin regulatory element-binding protein [K14003]
114292714: translation initiation factor 2 subunit 1 [K03237]
114293299: HSP20 family protein [K13993]
114293353: ubiquitin domain-containing protein DSK2a-like isoform X1 [K04523]
114293407: DnaJ homolog subfamily B member 12 [K09518]
114293778: phospholipase A-2-activating protein [K14018]
114294051: S-phase kinase-associated protein 1 [K03094]
114294116: heat shock cognate 70 kDa protein 2-like [K03283]
114294629: GTP-binding protein SAR1 [K07953; EC 3.6.5.-]
114295041: translocation protein SEC63 [K09540]
114295107: dolichyl-diphosphooligosaccharide--protein glycosyltransferase subunit STT3A-like isoform X1 [K07151; EC 2.4.99.18]
114295247: HSP20 family protein [K13993]
114295455: prolactin regulatory element-binding protein [K14003]
114295528: Derlin-2/3 [K13989]
114295755: ubiquitin-conjugating enzyme E2 7-like isoform X1 [K10575; EC 2.3.2.23]
114296090: S-phase kinase-associated protein 1 [K03094]
114296213: HSP20 family protein [K13993]
114296214: HSP20 family protein [K13993]
114296217: HSP20 family protein [K13993]
114296219: HSP20 family protein [K13993]
114296221: HSP20 family protein [K13993]
114296228: HSP20 family protein [K13993]
114296229: HSP20 family protein [K13993]
114296234: heat shock cognate 70 kDa protein 2-like [K03283]
114296786: protein transport protein SEC13 homolog B [K14004]
114297054: prolactin regulatory element-binding protein [K14003]
114297384: probable mediator of RNA polymerase II transcription subunit 37e [K03283]
114297566: translocon-associated protein subunit alpha [K13249]
114297571: HSP20 family protein [K13993]
114297857: ubiquitin domain-containing protein DSK2b-like isoform X1 [K04523]
114297956: hsp70-interacting protein [K09562]
114298303: ubiquitin receptor RAD23c-like isoform X1 [K10839]
HSP89.1 (114298388): heat shock protein 90kDa beta [K09487]
114298454: ubiquitin receptor RAD23c-like [K10839]
114298618: HSP20 family protein [K13993]
114298620: HSP20 family protein [K13993]
114298715: ERO1-like protein alpha [K10950; EC 1.8.4.-]
114298809: dolichyl-diphosphooligosaccharide--protein glycosyltransferase subunit KCP2 [K28202]
114298965: protein transport protein SEC61 subunit gamma and related proteins [K07342]
114298966: protein transport protein SEC61 subunit gamma and related proteins [K07342]
114299034: E3 ubiquitin-protein ligase RNF185 [K10666; EC 2.3.2.27]
114299252: HSP20 family protein [K13993]
114299523: HSP20 family protein [K13993]
114299580: prolactin regulatory element-binding protein [K14003]
114299875: ERAD-associated E3 ubiquitin-protein ligase HRD1B-like isoform X1 [K10601; EC 2.3.2.27]
114301034: mannosyl-oligosaccharide 1,2-alpha-mannosidase MNS3-like [K23741; EC 3.2.1.209]
114301497: luminal-binding protein 5 [K09490; EC 5.6.1.10]
114301514: HSP20 family protein [K13993]
114302433: HSP20 family protein [K13993]
114302496: RING-box protein 1a [K03868; EC 2.3.2.32]
RBX1 (114302498): RING-box protein 1a isoform X1 [K03868; EC 2.3.2.32]
114302641: DnaJ homolog subfamily C member 3 [K09523]
114302911: dolichyl-diphosphooligosaccharide---protein glycosyltransferase subunit 2 (ribophorin II) [K12667]
114302994: cullin 1 [K03347]
114303089: translocon-associated protein subunit beta [K13250]
114303282: heat shock cognate protein 80 [K04079]
114303410: E3 ubiquitin protein ligase RIN2-like [K10636; EC 2.3.2.36]
114303629: dolichyl-diphosphooligosaccharide---protein glycosyltransferase subunit 2 (ribophorin II) [K12667]
114303728: HSP20 family protein [K13993]
114304050: cell division cycle protein 48 homolog [K13525]
114304810: ubiquitin receptor RAD23b-like [K10839]
114305038: dolichyl-diphosphooligosaccharide---protein glycosyltransferase subunit 4 [K00730]
114305109: HSP20 family protein [K13993]
114305395: ubiquitin recognition factor in ER-associated degradation protein 1-like [K14016]
114305515: calreticulin [K08057]
114305516: GTP-binding protein SAR1 [K07953; EC 3.6.5.-]
114305517: GTP-binding protein SAR1 [K07953; EC 3.6.5.-]
114305522: probable protein disulfide-isomerase A6 [K09584; EC 5.3.4.1]
114305638: hsp70-interacting protein [K09562]
114306356: HSP20 family protein [K13993]
114306461: GTP-binding protein SAR1 [K07953; EC 3.6.5.-]
114306550: protein disulfide isomerase-like 2-3 [K09584; EC 5.3.4.1]
114307138: S-phase kinase-associated protein 1 [K03094]
114307338: B-cell receptor-associated protein 31 [K14009]
114307523: protein disulfide-isomerase-like [K09580; EC 5.3.4.1]
114307586: protein transport protein SEC61 subunit beta [K09481]
114307648: ubiquitin receptor RAD23c-like isoform X1 [K10839]
114307852: serine/threonine-protein kinase/endoribonuclease IRE1a-like isoform X1 [K08852; EC 2.7.11.1, 3.1.26.-]
114307986: translation initiation factor 2 subunit 1 [K03237]
114308126: probable ubiquitin conjugation factor E4 isoform X1 [K10597; EC 2.3.2.27]
114308155: dolichyl-diphosphooligosaccharide---protein glycosyltransferase subunit 1 (ribophorin I) [K12666]
114308162: S-phase kinase-associated protein 1 [K03094]
PDIL1-4 (114308175): protein disulfide isomerase-like 1-4 [K09580; EC 5.3.4.1]
114308272: ubiquitin domain-containing protein DSK2b-like isoform X1 [K04523]
114308304: heat shock 70 kDa protein-like [K03283]
114308572: B-cell receptor-associated protein 31 [K14009]
114308734: protein transport protein SEC61 subunit beta [K09481]
114309274: HSP20 family protein [K13993]
114309296: membrane-bound transcription factor site-2 protease homolog isoform X1 [K07765; EC 3.4.24.85]
114309307: dolichyl-diphosphooligosaccharide---protein glycosyltransferase subunit DDOST/WBP1 [K12670]
OS9 (114309933): protein OS-9 [K10088]
114310011: calreticulin [K08057]
114310031: ubiquitin-conjugating enzyme E2 30-like [K06689; EC 2.3.2.23]
114310315: mannosyl-oligosaccharide glucosidase GCS1 isoform X1 [K01228; EC 3.2.1.106]
114310418: S-phase kinase-associated protein 1 [K03094]
114310431: S-phase kinase-associated protein 1 [K03094]
114310675: ubiquitin-conjugating enzyme E2 7-like [K10575; EC 2.3.2.23]
114311387: ubiquitin-conjugating enzyme E2 28-like [K06689; EC 2.3.2.23]
114311423: translocon-associated protein subunit beta [K13250]
SCY1 (114311491): protein transport protein SEC61 subunit alpha [K10956]
114312263: translocation protein SEC62 [K12275]
114312272: GTP-binding protein SAR1 [K07953; EC 3.6.5.-]
114312472: protein transport protein SEC61 subunit alpha [K10956]
114312746: B-cell receptor-associated protein 31 [K14009]
114313061: peptide-N(4)-(N-acetyl-beta- glucosaminyl)asparagine amidase-like isoform X1 [K01456; EC 3.5.1.52]
114313249: calnexin [K08054]
114313577: E3 ubiquitin-protein ligase RMA1H1-like [K10666; EC 2.3.2.27]
114313823: dolichyl-diphosphooligosaccharide---protein glycosyltransferase subunit 1 (ribophorin I) [K12666]
114314083: mediator of RNA polymerase II transcription subunit 37a-like [K09490; EC 5.6.1.10]
114314609: UBX domain-containing protein 1/4 [K24348]
114314715: dolichyl-diphosphooligosaccharide---protein glycosyltransferase subunit 4 [K00730]
114314899: Derlin-2/3 [K13989]
114314900: Derlin-2/3 [K13989]
114315294: protein disulfide-isomerase-like [K09580; EC 5.3.4.1]
114315673: heat shock cognate protein 80-like [K04079]
114315862: translocon-associated protein subunit beta [K13250]
114315976: protein transport protein SEC61 subunit alpha [K10956]
114316206: protein transport protein SEC23 [K14006]
114316439: ubiquitin-conjugating enzyme E2 D4-like [K06689; EC 2.3.2.23]
114316603: ERO1-like protein alpha [K10950; EC 1.8.4.-]
PNG1 (114316662): peptide-N(4)-(N-acetyl-beta- glucosaminyl)asparagine amidase [K01456; EC 3.5.1.52]
114316694: HSP20 family protein [K13993]
114316836: hsp70-interacting protein [K09562]
114316845: ubiquitin-conjugating enzyme E2 32-like [K10578; EC 2.3.2.23]
114317153: protein transport protein SEC31 [K14005]
PUX2 (114317540): UBX domain-containing protein 6 [K14011]
RSW3 (114317836): probable glucan 1,3-alpha-glucosidase [K05546; EC 3.2.1.207]
SHD (114318146): heat shock protein 90kDa beta [K09487]
114318353: HSP20 family protein [K13993]
114318988: ubiquitin domain-containing protein DSK2a-like [K04523]
114319032: protein transport protein SEC24 [K14007]
CR88 (114319603): heat shock protein 90kDa beta [K09487]
114319808: ubiquitin fusion degradation protein 1 homolog [K14016]
114319898: ubiquitin receptor RAD23b-like [K10839]
114320103: E3 ubiquitin protein ligase RIN2-like isoform X1 [K10636; EC 2.3.2.36]
114320136: protein transport protein SEC24 [K14007]
114320488: UBX domain-containing protein 1 [K14012]
114320891: protein transport protein SEC61 subunit gamma and related proteins [K07342]
114321228: prolactin regulatory element-binding protein [K14003]
114321298: ubiquitin-conjugating enzyme E2 28-like [K06689; EC 2.3.2.23]
114321770: protein disulfide isomerase-like 1-6 [K09580; EC 5.3.4.1]
114321961: protein transport protein SEC23 [K14006]
114322301: ubiquitin thioesterase OTU1-like [K13719; EC 3.1.2.-]
114322927: probable dolichyl-diphosphooligosaccharide--protein glycosyltransferase subunit 3B [K19478]
114323197: protein transport protein SEC23 [K14006]
114323954: heat shock protein 83 [K04079]

Compounds on the reference map, across all species:
Calcium cation; (Glc)3 (GlcNAc)2 (Man)9 (Asn)1; (Glc)1 (GlcNAc)2 (Man)9 (Asn)1; (GlcNAc)2 (Man)9 (Asn)1; (GlcNAc)2 (Man)5 (Asn)1; (GlcNAc)2 (Man)8 (Asn)1

Related pathways:
N-Glycan biosynthesis; Proteasome; Protein export
